# Cell wall organisation > pectin > xylogalacturonan > biosynthesis > xylogalacturonan xylosyltransferase

Organism: Chenopodium quinoa
Source: MapMan bin assignment (PLAZA 5.0)

Genes assigned to this bin (12):
- AUR62031543
- LOC110709283 (probable glycosyltransferase At5g03795)
- AUR62013299
- AUR62031542
- AUR62012418
- LOC110730908 (probable glycosyltransferase At3g07620)
- AUR62040168
- AUR62012419
- AUR62040167
- AUR62011185
- AUR62011186
- AUR62013298

Identifier: 21.3.4.1.1
Parent bin: Cell wall organisation > pectin > xylogalacturonan > biosynthesis
